Cationic antimicrobial peptide (CAMP) resistance - Streptomyces globisporus
KEGG pathway sgb01503
Organism: Streptomyces globisporus (Prokaryotes > Bacteria > Actinomycetota > Streptomyces)
The steps and any description are KEGG's general ones. This genome's genes are matched to them by orthology.
Class: Human Diseases > Drug resistance: antimicrobial

Cationic antimicrobial peptides (CAMPs) play an important role in host defense against microbial infection and are key components of the innate immune response. These are found among all classes of life ranging from prokaryotes to humans. In addition to the natural peptides, thousands of synthetic variants have been produced. CAMPs weaken the integrity of the bacterial inner and outer membranes and subsequently kill bacterial cells. On the other hand, bacteria have developed a number of mechanisms against CAMPs. These resistance mechanisms include decreased affinity to CAMPs by substitution of anionic cell surface constituents with cationic molecules; biosynthesis and crosslinking of cell envelope components; external trapping mechanisms that bind or neutralize the CAMPs by direct secretion of proteins, or the release of CAMPs binding molecules from the host cell surface; membrane efflux pumps; and production of peptidases.

## Genes
- WQO_09340: N-acetylmuramoyl-L-alanine amidase [K01448; EC 3.5.1.28]
- WQO_17140: cyclophilin [K03767; EC 5.2.1.8]
